One subsystem of EMBL GEMs Planococcus kocurii ATCC 43650, a genome-scale metabolic model of Planococcus kocurii ATCC 43650: 4 reactions and 4 genes.
The model file names no subsystems; reactions are grouped by the subsystem or pathway that their identifiers have in BiGG, VMH, KEGG or MetaCyc, so a group may be only a fragment of its pathway.

1. DCMP deaminase, EC 3.5.4.12
   DCMP + H+ + H2O ⇌ DUMP + Ammonium  (cytosol)
   Genes: WP_058385579.1

2. Pyrimidine-nucleoside phosphorylase (cytosine), EC 2.4.2.2
   Cytosine + Alpha-D-Ribose 1-phosphate → Cytidine + Phosphate  (cytosol)
   Genes: WP_058385007.1

3. ITP:cytidine 5'-phosphotransferase, EC 2.7.1.48
   Cytidine + ITP → CMP + H+ + IDP  (cytosol)
   Genes: WP_058385594.1 or WP_082707521.1

4. Uridine kinase (ITP:Uridine), EC 2.7.1.48
   ITP + Uridine → H+ + IDP + UMP  (cytosol)
   Genes: WP_058385594.1 or WP_082707521.1

Subsystem: Pyrimidine metabolism